Tricarboxylic acid cycle in Rhodoferax saidenbachensis

Class: Carbohydrate metabolism. Proteins placed by automatic annotation (unreviewed entries).

Sub-pathway: isocitrate from oxaloacetate
Step 1 of 2: citrate synthase (unknown stereospecificity) (EC 2.3.3.16); citrate (Si)-synthase (EC 2.3.3.1). Genes: RS694_06355 (A0A1P8K867)
  oxaloacetate + acetyl-CoA + H2O = citrate + CoA + H(+) [RHEA:16845]
Step 2 of 2: aconitate hydratase (EC 4.2.1.3). Genes: acnA (RS694_13410, A0A1P8KBP6)
  citrate = D-threo-isocitrate [RHEA:10336]
Step 2 of 2: aconitate hydratase (EC 4.2.1.3); 2-methylisocitrate dehydratase (EC 4.2.1.99). Genes: RS694_06405 (A0A1P8K866)
  citrate = D-threo-isocitrate [RHEA:10336]
  (2S,3R)-3-hydroxybutane-1,2,3-tricarboxylate = 2-methyl-cis-aconitate + H2O [RHEA:17941]

Sub-pathway: succinate from succinyl-CoA (ligase route)
Step 1 of 1: succinate--CoA ligase (ADP-forming) (EC 6.2.1.5); succinate--CoA ligase (GDP-forming) (EC 6.2.1.4). Genes: sucC (RS694_19515, A0A1P8KEM7), sucD (RS694_19510, A0A1P8KEP8)
  succinate + ATP + CoA = succinyl-CoA + ADP + phosphate [RHEA:17661]
  GTP + succinate + CoA = succinyl-CoA + GDP + phosphate [RHEA:22120]

Sub-pathway: fumarate from succinate (eukaryal route)
Step 1 of 1: succinate dehydrogenase (EC 1.3.5.1). Genes: RS694_06370 (A0A1P8K876)
  a quinone + succinate = fumarate + a quinol [RHEA:40523]

Sub-pathway: (S)-malate from fumarate
Step 1 of 1: fumarate hydratase (EC 4.2.1.2). Genes: fumC (RS694_07690, A0A1P8K8V8)
  (S)-malate = fumarate + H2O [RHEA:12460]

Not placed at a step:
Other members. Genes: RS694_06375 (A0A1P8K868)
